# Secondary metabolism > terpenoids > carotenoid biosynthesis > xanthophylls > neoxanthin synthase (ABA4)

Organism: Miscanthus sinensis
Source: MapMan bin assignment (PLAZA 5.0)

Genes assigned to this bin (2):
- Misin05G111300
- Misin06G068900

Identifier: 9.1.6.2.4
Parent bin: Secondary metabolism > terpenoids > carotenoid biosynthesis > xanthophylls
